Lipoprotein biosynthesis (diacylglyceryl transfer) in Thermanaerosceptrum fracticalcis

Class: Protein modification. Proteins placed by automatic annotation (unreviewed entries).

Member: phosphatidylglycerol--prolipoprotein diacylglyceryl transferase (EC 2.5.1.145). Genes: lgt (BR63_10880, A0A7G6E3W2), lgt (BR63_15430, A0A7G6E8R3)
  L-cysteinyl-[prolipoprotein] + a 1,2-diacyl-sn-glycero-3-phospho-(1'-sn-glycerol) = an S-1,2-diacyl-sn-glyceryl-L-cysteinyl-[prolipoprotein] + sn-glycerol 1-phosphate + H(+) [RHEA:56712]
